One subsystem of EMBL GEMs Paraburkholderia kururiensis subsp thiooxydans NBRC 107107, a genome-scale metabolic model of Paraburkholderia kururiensis subsp thiooxydans NBRC 107107: 156 reactions and 26 genes.
The model file names no subsystems; reactions are grouped by the subsystem or pathway that their identifiers have in BiGG, VMH, KEGG or MetaCyc, so a group may be only a fragment of its pathway.

reaction | equation | compartment | EC | gene rule | PMID
Acyl-(acyl carrier protein):phosphate acyltransferase (C12:0) | Dodecanoyl-ACP (n-C12:0ACP) + H+ + Phosphate => Acyl carrier protein + Dodecanoly-phosphate (n-C12:0) | cytosol | - | WP_042299866.1 or (acpP [WP_004197638_1] and WP_042299866.1) | -
Acyl-phosphate:glycerol-3-phosphate acyltransferase (C12:0) | Dodecanoly-phosphate (n-C12:0) + Glycerol 3-phosphate => 1-dodecanoyl-sn-glycerol 3-phosphate + H+ + Phosphate | cytosol | - | WP_042303302.1 | -
1-tetradecanoyl-sn-glycerol 3-phosphate O-acyltransferase (n-C12:0) | 1-dodecanoyl-sn-glycerol 3-phosphate + Dodecanoyl-ACP (n-C12:0ACP) => Acyl carrier protein + 1,2-didodecanoyl-sn-glycerol 3-phosphate | cytosol | 2.3.1.51 | WP_042299489.1 or WP_042300983.1 | -
CDP-diacylglycerol synthetase (n-C12:0) | CTP + H+ + 1,2-didodecanoyl-sn-glycerol 3-phosphate => CDP-1,2-didodecanoylglycerol + Diphosphate | cytosol | 2.7.7.41 | WP_042298677.1 | -
CDP-Diacylglycerol pyrophostatase (n-C12:0) | CDP-1,2-didodecanoylglycerol + H2O => CMP + 2 H+ + 1,2-didodecanoyl-sn-glycerol 3-phosphate | cytosol | 3.6.1.26 | WP_042302860.1 | -
Phosphatidate phosphatase (n-C12:0) | H2O + 1,2-didodecanoyl-sn-glycerol 3-phosphate => 1,2-Diacyl-sn-glycerol (didodecanoyl, n-C12:0) + Phosphate | cytosol | - | - | -
Diacylglycerol kinase (n-C12:0) | 1,2-Diacyl-sn-glycerol (didodecanoyl, n-C12:0) + ATP => ADP + H+ + 1,2-didodecanoyl-sn-glycerol 3-phosphate | cytosol | - | WP_042301967.1 | -
Phosphatidylglycerol synthase (n-C12:0) | CDP-1,2-didodecanoylglycerol + Glycerol 3-phosphate => CMP + H+ + Phosphatidylglycerophosphate (didodecanoyl, n-C12:0) | cytosol | 2.7.8.5 | WP_042299847.1 | -
Phosphatidylglycerol phosphate phosphatase (n-C14:0) | H2O + Phosphatidylglycerophosphate (didodecanoyl, n-C12:0) => Phosphatidylglycerol (didodecanoyl, n-C12:0) + Phosphate | cytosol | 3.1.3.27 | WP_042302580.1 | -
Phosphatidylserine syntase (n-C12:0) | CDP-1,2-didodecanoylglycerol + L-Serine => CMP + H+ + Phosphatidylserine (didodecanoyl, n-C12:0) | cytosol | 2.7.8.8 | WP_042301912.1 | -
Phosphatidylserine decarboxylase (n-C12:0) | H+ + Phosphatidylserine (didodecanoyl, n-C12:0) => CO2 + Phosphatidylethanolamine (didodecanoyl, n-C12:0) | cytosol | 4.1.1.65 | WP_042301911.1 | -
Acylphosphatase (C12:0) | Dodecanoly-phosphate (n-C12:0) + H2O => Dodecanoate (n-C12:0) + 2 H+ + Phosphate | cytosol | - | WP_042300693.1 | -
2-acyl-glycerophospho-ethanolamine acyltransferase (n-C12:0) | 2-Acyl-sn-glycero-3-phosphoethanolamine (n-C12:0) + ATP + Dodecanoate (n-C12:0) => AMP + Phosphatidylethanolamine (didodecanoyl, n-C12:0) + Diphosphate | cytosol | - | WP_042301006.1 or WP_042303965.1 | -
2-acyl-glycerophospho-glycerol acyltransferase (n-C12:0) | 2-Acyl-sn-glycero-3-phosphoglycerol (n-C12:0) + ATP + Dodecanoate (n-C12:0) => AMP + Phosphatidylglycerol (didodecanoyl, n-C12:0) + Diphosphate | cytosol | - | WP_042301006.1 or WP_042303965.1 | -
Acyl-(acyl carrier protein):phosphate acyltransferase (C14:0) | H+ + Myristoyl-ACP (n-C14:0ACP) + Phosphate => Acyl carrier protein + Tetradecanoyl-phosphate (n-C14:0) | cytosol | - | WP_042299866.1 or (acpP [WP_004197638_1] and WP_042299866.1) | -
Acyl-phosphate:glycerol-3-phosphate acyltransferase (C14:0) | Glycerol 3-phosphate + Tetradecanoyl-phosphate (n-C14:0) => 1-tetradecanoyl-sn-glycerol 3-phosphate + H+ + Phosphate | cytosol | - | WP_042303302.1 | -
1-tetradecanoyl-sn-glycerol 3-phosphate O-acyltransferase (n-C14:0) | 1-tetradecanoyl-sn-glycerol 3-phosphate + Myristoyl-ACP (n-C14:0ACP) => Acyl carrier protein + 1,2-ditetradecanoyl-sn-glycerol 3-phosphate | cytosol | 2.3.1.51 | WP_042299489.1 or WP_042300983.1 | -
CDP-diacylglycerol synthetase (n-C14:0) | CTP + H+ + 1,2-ditetradecanoyl-sn-glycerol 3-phosphate => CDP-1,2-ditetradecanoylglycerol + Diphosphate | cytosol | 2.7.7.41 | - | -
CDP-Diacylglycerol pyrophostatase (n-C14:0) | CDP-1,2-ditetradecanoylglycerol + H2O => CMP + 2 H+ + 1,2-ditetradecanoyl-sn-glycerol 3-phosphate | cytosol | 3.6.1.26 | WP_042302860.1 | -
Phosphatidate phosphatase (n-C14:0) | H2O + 1,2-ditetradecanoyl-sn-glycerol 3-phosphate => 1,2-Diacyl-sn-glycerol (ditetradecanoyl, n-C14:0) + Phosphate | cytosol | - | - | -
Diacylglycerol kinase (n-C14:0) | 1,2-Diacyl-sn-glycerol (ditetradecanoyl, n-C14:0) + ATP => ADP + H+ + 1,2-ditetradecanoyl-sn-glycerol 3-phosphate | cytosol | - | WP_042301967.1 | -
Phosphatidylglycerol synthase (n-C14:0) | CDP-1,2-ditetradecanoylglycerol + Glycerol 3-phosphate => CMP + H+ + Phosphatidylglycerophosphate (ditetradecanoyl, n-C14:0) | cytosol | - | WP_042299847.1 | -
Phosphatidylglycerol phosphate phosphatase (n-C14:0) | H2O + Phosphatidylglycerophosphate (ditetradecanoyl, n-C14:0) => Phosphatidylglycerol (ditetradecanoyl, n-C14:0) + Phosphate | cytosol | - | WP_042302580.1 | -
Acylphosphatase (C14:0) | H2O + Tetradecanoyl-phosphate (n-C14:0) => 2 H+ + Phosphate + Tetradecanoate (n-C14:0) | cytosol | - | WP_042300693.1 | -
2-acyl-glycerophospho-ethanolamine acyltransferase (n-C14:0) | 2-Acyl-sn-glycero-3-phosphoethanolamine (n-C14:0) + ATP + Tetradecanoate (n-C14:0) => AMP + Phosphatidylethanolamine (ditetradecanoyl, n-C14:0) + Diphosphate | cytosol | - | WP_042301006.1 or WP_042303965.1 | -
2-acyl-glycerophospho-glycerol acyltransferase (n-C14:0) | 2-Acyl-sn-glycero-3-phosphoglycerol (n-C14:0) + ATP + Tetradecanoate (n-C14:0) => AMP + Phosphatidylglycerol (ditetradecanoyl, n-C14:0) + Diphosphate | cytosol | - | WP_042301006.1 or WP_042303965.1 | -
Acyl-(acyl carrier protein):phosphate acyltransferase (C14:1) | H+ + Phosphate + Cis-tetradec-7-enoyl-[acyl-carrier protein] (n-C14:1) => Acyl carrier protein + Tetradecanoyl-phosphate (n-C14:1) | cytosol | - | WP_042299866.1 or (acpP [WP_004197638_1] and WP_042299866.1) | -
Acyl-phosphate:glycerol-3-phosphate acyltransferase (C14:1) | Glycerol 3-phosphate + Tetradecanoyl-phosphate (n-C14:1) => 1-tetradec-7-enoyl-sn-glycerol 3-phosphate + H+ + Phosphate | cytosol | - | WP_042303302.1 | -
1-tetradec-7-enoyl-sn-glycerol 3-phosphate O-acyltransferase (n-C14:1) | 1-tetradec-7-enoyl-sn-glycerol 3-phosphate + Cis-tetradec-7-enoyl-[acyl-carrier protein] (n-C14:1) => Acyl carrier protein + 1,2-ditetradec-7-enoyl-sn-glycerol 3-phosphate | cytosol | 2.3.1.51 | WP_042300983.1 | -
CDP-diacylglycerol synthetase (n-C14:1) | CTP + H+ + 1,2-ditetradec-7-enoyl-sn-glycerol 3-phosphate => CDP-1,2-ditetradec-7-enoylglycerol + Diphosphate | cytosol | 2.7.7.41 | - | -
CDP-Diacylglycerol pyrophostatase (n-C14:1) | CDP-1,2-ditetradec-7-enoylglycerol + H2O => CMP + 2 H+ + 1,2-ditetradec-7-enoyl-sn-glycerol 3-phosphate | cytosol | 3.6.1.26 | WP_042302860.1 | -
Phosphatidate phosphatase (n-C14:1) | H2O + 1,2-ditetradec-7-enoyl-sn-glycerol 3-phosphate => 1,2-Diacyl-sn-glycerol (ditetradec-7-enoyl, n-C14:1) + Phosphate | cytosol | - | - | -
Diacylglycerol kinase (n-C14:1) | 1,2-Diacyl-sn-glycerol (ditetradec-7-enoyl, n-C14:1) + ATP => ADP + H+ + 1,2-ditetradec-7-enoyl-sn-glycerol 3-phosphate | cytosol | - | WP_042301967.1 | -
Phosphatidylglycerol synthase (n-C14:1) | CDP-1,2-ditetradec-7-enoylglycerol + Glycerol 3-phosphate => CMP + H+ + Phosphatidylglycerophosphate (ditetradec-7-enoyl, n-C14:1) | cytosol | - | WP_042299847.1 | -
Phosphatidylglycerol phosphate phosphatase (n-C14:1) | H2O + Phosphatidylglycerophosphate (ditetradec-7-enoyl, n-C14:1) => Phosphatidylglycerol (ditetradec-7-enoyl, n-C14:1) + Phosphate | cytosol | - | WP_042302580.1 | -
Acylphosphatase (C14:1) | H2O + Tetradecanoyl-phosphate (n-C14:1) => 2 H+ + Phosphate + Tetradecenoate (n-C14:1) | cytosol | - | WP_042300693.1 | -
2-acyl-glycerophospho-ethanolamine acyltransferase (n-C14:1) | 2-Acyl-sn-glycero-3-phosphoethanolamine (n-C14:1) + ATP + Tetradecenoate (n-C14:1) => AMP + Phosphatidylethanolamine (ditetradec-7-enoyl, n-C14:1) + Diphosphate | cytosol | - | WP_042301006.1 or WP_042303965.1 | -
2-acyl-glycerophospho-glycerol acyltransferase (n-C14:1) | 2-Acyl-sn-glycero-3-phosphoglycerol (n-C14:1) + ATP + Tetradecenoate (n-C14:1) => AMP + Phosphatidylglycerol (ditetradec-7-enoyl, n-C14:1) + Diphosphate | cytosol | - | WP_042301006.1 or WP_042303965.1 | -
Acyl-(acyl carrier protein):phosphate acyltransferase (C16:0) | H+ + Palmitoyl-ACP (n-C16:0ACP) + Phosphate => Acyl carrier protein + Hexadecanoyl-phosphate (n-C16:0) | cytosol | - | WP_042299866.1 or (acpP [WP_004197638_1] and WP_042299866.1) | -
Acyl-phosphate:glycerol-3-phosphate acyltransferase (C16:0) | Glycerol 3-phosphate + Hexadecanoyl-phosphate (n-C16:0) => 1-hexadecanoyl-sn-glycerol 3-phosphate + H+ + Phosphate | cytosol | - | WP_042303302.1 | -
1-hexadecanoyl-sn-glycerol 3-phosphate O-acyltransferase (n-C16:0) | 1-hexadecanoyl-sn-glycerol 3-phosphate + Palmitoyl-ACP (n-C16:0ACP) => Acyl carrier protein + 1,2-dihexadecanoyl-sn-glycerol 3-phosphate | cytosol | 2.3.1.51 | WP_042299489.1 or WP_042300983.1 | -
CDP-diacylglycerol synthetase (n-C16:0) | CTP + H+ + 1,2-dihexadecanoyl-sn-glycerol 3-phosphate => CDP-1,2-dihexadecanoylglycerol + Diphosphate | cytosol | 2.7.7.41 | WP_042298677.1 | -
CDP-Diacylglycerol pyrophostatase (n-C16:0) | CDP-1,2-dihexadecanoylglycerol + H2O => CMP + 2 H+ + 1,2-dihexadecanoyl-sn-glycerol 3-phosphate | cytosol | 3.6.1.26 | WP_042302860.1 | -
Phosphatidate phosphatase (n-C16:0) | H2O + 1,2-dihexadecanoyl-sn-glycerol 3-phosphate => 1,2-Diacyl-sn-glycerol (dihexadecanoyl, n-C16:0) + Phosphate | cytosol | 3.1.3.4 | WP_042301125.1 | -
Diacylglycerol kinase (n-C16:0) | 1,2-Diacyl-sn-glycerol (dihexadecanoyl, n-C16:0) + ATP => ADP + H+ + 1,2-dihexadecanoyl-sn-glycerol 3-phosphate | cytosol | 2.7.1.107 | WP_042301967.1 | -
CDPPT160 | CDP-1,2-dihexadecanoylglycerol + Myo-Inositol => CMP + H+ + Phosphatidyl 1D myo inositol | cytosol | - | - | -
Phosphatidylglycerol synthase (n-C16:0) | CDP-1,2-dihexadecanoylglycerol + Glycerol 3-phosphate => CMP + H+ + Phosphatidylglycerophosphate (dihexadecanoyl, n-C16:0) | cytosol | 2.7.8.5 | WP_042299847.1 | -
Phosphatidylglycerol phosphate phosphatase (n-C16:0) | H2O + Phosphatidylglycerophosphate (dihexadecanoyl, n-C16:0) => Phosphatidylglycerol (dihexadecanoyl, n-C16:0) + Phosphate | cytosol | 3.1.3.27 | WP_042302580.1 | -
Phosphatidylserine syntase (n-C16:0) | CDP-1,2-dihexadecanoylglycerol + L-Serine => CMP + H+ + Phosphatidylserine (dihexadecanoyl, n-C16:0) | cytosol | 2.7.8.8 | WP_042301912.1 | -
Phosphatidylserine decarboxylase (n-C16:0) | H+ + Phosphatidylserine (dihexadecanoyl, n-C16:0) => CO2 + Phosphatidylethanolamine (dihexadecanoyl, n-C16:0) | cytosol | 4.1.1.65 | WP_042301911.1 | -
Acylphosphatase (C16:0) | H2O + Hexadecanoyl-phosphate (n-C16:0) => 2 H+ + Hexadecanoate (n-C16:0) + Phosphate | cytosol | - | WP_042300693.1 | -
2-acyl-glycerophospho-ethanolamine acyltransferase (n-C16:0) | 2-Acyl-sn-glycero-3-phosphoethanolamine (n-C16:0) + ATP + Hexadecanoate (n-C16:0) => AMP + Phosphatidylethanolamine (dihexadecanoyl, n-C16:0) + Diphosphate | cytosol | 2.3.1.40 | WP_042301006.1 or WP_042303965.1 | -
2-acyl-glycerophospho-glycerol acyltransferase (n-C16:0) | 2-Acyl-sn-glycero-3-phosphoglycerol (n-C16:0) + ATP + Hexadecanoate (n-C16:0) => AMP + Phosphatidylglycerol (dihexadecanoyl, n-C16:0) + Diphosphate | cytosol | - | WP_042301006.1 or WP_042303965.1 | -
Acyl-(acyl carrier protein):phosphate acyltransferase (C16:1) | H+ + Cis-hexadec-9-enoyl-[acyl-carrier protein] (n-C16:1) + Phosphate => Acyl carrier protein + Hexadecanoyl-phosphate (n-C16:1) | cytosol | - | WP_042299866.1 or (acpP [WP_004197638_1] and WP_042299866.1) | -
Acyl-phosphate:glycerol-3-phosphate acyltransferase (C16:1) | Glycerol 3-phosphate + Hexadecanoyl-phosphate (n-C16:1) => 1-hexadec-9-enoyl-sn-glycerol 3-phosphate + H+ + Phosphate | cytosol | - | WP_042303302.1 | -
1-hexadec-7-enoyl-sn-glycerol 3-phosphate O-acyltransferase (n-C16:1) | 1-hexadec-9-enoyl-sn-glycerol 3-phosphate + Cis-hexadec-9-enoyl-[acyl-carrier protein] (n-C16:1) => Acyl carrier protein + 1,2-dihexadec-9-enoyl-sn-glycerol 3-phosphate | cytosol | 2.3.1.51 | WP_042299489.1 or WP_042300983.1 | -
CDP-diacylglycerol synthetase (n-C16:1) | CTP + H+ + 1,2-dihexadec-9-enoyl-sn-glycerol 3-phosphate => CDP-1,2-dihexadec-9-enoylglycerol + Diphosphate | cytosol | 2.7.7.41 | WP_042298677.1 | -
CDP-Diacylglycerol pyrophostatase (n-C16:1) | CDP-1,2-dihexadec-9-enoylglycerol + H2O => CMP + 2 H+ + 1,2-dihexadec-9-enoyl-sn-glycerol 3-phosphate | cytosol | 3.6.1.26 | WP_042302860.1 | -
Phosphatidate phosphatase (n-C16:1) | H2O + 1,2-dihexadec-9-enoyl-sn-glycerol 3-phosphate => 1,2-Diacyl-sn-glycerol (dihexadec-9-enoyl, n-C16:1) + Phosphate | cytosol | - | - | -
Diacylglycerol kinase (n-C16:1) | 1,2-Diacyl-sn-glycerol (dihexadec-9-enoyl, n-C16:1) + ATP => ADP + H+ + 1,2-dihexadec-9-enoyl-sn-glycerol 3-phosphate | cytosol | - | WP_042301967.1 | -
Phosphatidylglycerol synthase (n-C16:1) | CDP-1,2-dihexadec-9-enoylglycerol + Glycerol 3-phosphate => CMP + H+ + Phosphatidylglycerophosphate (dihexadec-9-enoyl, n-C16:1) | cytosol | 2.7.8.5 | WP_042299847.1 | -
Phosphatidylglycerol phosphate phosphatase (n-C16:1) | H2O + Phosphatidylglycerophosphate (dihexadec-9-enoyl, n-C16:1) => Phosphatidylglycerol (dihexadec-9-enoyl, n-C16:1) + Phosphate | cytosol | 3.1.3.27 | WP_042302580.1 | -
Phosphatidylserine syntase (n-C16:1) | CDP-1,2-dihexadec-9-enoylglycerol + L-Serine => CMP + H+ + Phosphatidylserine (dihexadec-9-enoyl, n-C16:1) | cytosol | 2.7.8.8 | WP_042301912.1 | -
Phosphatidylserine decarboxylase (n-C16:1) | H+ + Phosphatidylserine (dihexadec-9-enoyl, n-C16:1) => CO2 + Phosphatidylethanolamine (dihexadec-9enoyl, n-C16:1) | cytosol | 4.1.1.65 | WP_042301911.1 | -
Acylphosphatase (C16:1) | H2O + Hexadecanoyl-phosphate (n-C16:1) => 2 H+ + Hexadecenoate (n-C16:1) + Phosphate | cytosol | - | WP_042300693.1 | -
2-acyl-glycerophospho-ethanolamine acyltransferase (n-C16:1) | 2-Acyl-sn-glycero-3-phosphoethanolamine (n-C16:1) + ATP + Hexadecenoate (n-C16:1) => AMP + Phosphatidylethanolamine (dihexadec-9enoyl, n-C16:1) + Diphosphate | cytosol | - | WP_042301006.1 or WP_042303965.1 | -
2-acyl-glycerophospho-glycerol acyltransferase (n-C16:1) | 2-Acyl-sn-glycero-3-phosphoglycerol (n-C16:1) + ATP + Hexadecenoate (n-C16:1) => AMP + Phosphatidylglycerol (dihexadec-9-enoyl, n-C16:1) + Diphosphate | cytosol | - | WP_042301006.1 or WP_042303965.1 | -
Acyl-(acyl carrier protein):phosphate acyltransferase (C18:0) | H+ + Octadecanoyl-ACP (n-C18:0ACP) + Phosphate => Acyl carrier protein + Octadecanoyl-phosphate (n-C18:0) | cytosol | - | WP_042299866.1 or (acpP [WP_004197638_1] and WP_042299866.1) | -
Acyl-phosphate:glycerol-3-phosphate acyltransferase (C18:0) | Glycerol 3-phosphate + Octadecanoyl-phosphate (n-C18:0) => 1-octadecanoyl-sn-glycerol 3-phosphate + H+ + Phosphate | cytosol | - | WP_042303302.1 | -
1-octadecanoyl-sn-glycerol 3-phosphate O-acyltransferase (n-C18:0) | 1-octadecanoyl-sn-glycerol 3-phosphate + Octadecanoyl-ACP (n-C18:0ACP) => Acyl carrier protein + 1,2-dioctadecanoyl-sn-glycerol 3-phosphate | cytosol | 2.3.1.51 | WP_042299489.1 or WP_042300983.1 | -
CDP-diacylglycerol synthetase (n-C18:0) | CTP + H+ + 1,2-dioctadecanoyl-sn-glycerol 3-phosphate => CDP-1,2-dioctadecanoylglycerol + Diphosphate | cytosol | 2.7.7.41 | WP_042298677.1 | -
CDP-Diacylglycerol pyrophostatase (n-C18:0) | CDP-1,2-dioctadecanoylglycerol + H2O => CMP + 2 H+ + 1,2-dioctadecanoyl-sn-glycerol 3-phosphate | cytosol | 3.6.1.26 | WP_042302860.1 | -
Phosphatidate phosphatase (n-C18:0) | H2O + 1,2-dioctadecanoyl-sn-glycerol 3-phosphate => 1,2-Diacyl-sn-glycerol (dioctadecanoyl, n-C18:0) + Phosphate | cytosol | - | - | -
Diacylglycerol kinase (n-C18:0) | 1,2-Diacyl-sn-glycerol (dioctadecanoyl, n-C18:0) + ATP => ADP + H+ + 1,2-dioctadecanoyl-sn-glycerol 3-phosphate | cytosol | - | WP_042301967.1 | -
Phosphatidylglycerol synthase (n-C18:0) | CDP-1,2-dioctadecanoylglycerol + Glycerol 3-phosphate => CMP + H+ + Phosphatidylglycerophosphate (dioctadecanoyl, n-C18:0) | cytosol | 2.7.8.5 | WP_042299847.1 | -
Phosphatidylglycerol phosphate phosphatase (n-C18:0) | H2O + Phosphatidylglycerophosphate (dioctadecanoyl, n-C18:0) => Phosphatidylglycerol (dioctadecanoyl, n-C18:0) + Phosphate | cytosol | 3.1.3.27 | WP_042302580.1 | -
Phosphatidylserine syntase (n-C18:0) | CDP-1,2-dioctadecanoylglycerol + L-Serine => CMP + H+ + Phosphatidylserine (dioctadecanoyl, n-C18:0) | cytosol | 2.7.8.8 | WP_042301912.1 | -
Phosphatidylserine decarboxylase (n-C18:0) | H+ + Phosphatidylserine (dioctadecanoyl, n-C18:0) => CO2 + Phosphatidylethanolamine (dioctadecanoyl, n-C18:0) | cytosol | 4.1.1.65 | WP_042301911.1 | -
Acylphosphatase (C18:0) | H2O + Octadecanoyl-phosphate (n-C18:0) => 2 H+ + Octadecanoate (n-C18:0) + Phosphate | cytosol | - | WP_042300693.1 | -
2-acyl-glycerophospho-ethanolamine acyltransferase (n-C18:0) | 2-Acyl-sn-glycero-3-phosphoethanolamine (n-C18:0) + ATP + Octadecanoate (n-C18:0) => AMP + Phosphatidylethanolamine (dioctadecanoyl, n-C18:0) + Diphosphate | cytosol | 2.3.1.40 | WP_042301006.1 or WP_042303965.1 | -
2-acyl-glycerophospho-glycerol acyltransferase (n-C18:0) | 2-Acyl-sn-glycero-3-phosphoglycerol (n-C18:0) + ATP + Octadecanoate (n-C18:0) => AMP + Phosphatidylglycerol (dioctadecanoyl, n-C18:0) + Diphosphate | cytosol | - | WP_042301006.1 or WP_042303965.1 | -
Acyl-(acyl carrier protein):phosphate acyltransferase (C18:1) | H+ + Cis-octadec-11-enoyl-[acyl-carrier protein] (n-C18:1) + Phosphate => Acyl carrier protein + Octadecanoyl-phosphate (n-C18:1) | cytosol | - | WP_042299866.1 or (acpP [WP_004197638_1] and WP_042299866.1) | -
Acyl-phosphate:glycerol-3-phosphate acyltransferase (C18:1) | Glycerol 3-phosphate + Octadecanoyl-phosphate (n-C18:1) => 1-octadec-11-enoyl-sn-glycerol 3-phosphate + H+ + Phosphate | cytosol | - | WP_042303302.1 | -
1-octadec-7-enoyl-sn-glycerol 3-phosphate O-acyltransferase (n-C18:1) | 1-octadec-11-enoyl-sn-glycerol 3-phosphate + Cis-octadec-11-enoyl-[acyl-carrier protein] (n-C18:1) => Acyl carrier protein + 1,2-dioctadec-11-enoyl-sn-glycerol 3-phosphate | cytosol | 2.3.1.51 | WP_042299489.1 or WP_042300983.1 | -
CDP-diacylglycerol synthetase (n-C18:1) | CTP + H+ + 1,2-dioctadec-11-enoyl-sn-glycerol 3-phosphate => CDP-1,2-dioctadec-11-enoylglycerol + Diphosphate | cytosol | 2.7.7.41 | WP_042298677.1 | -
CDP-Diacylglycerol pyrophostatase (n-C18:1) | CDP-1,2-dioctadec-11-enoylglycerol + H2O => CMP + 2 H+ + 1,2-dioctadec-11-enoyl-sn-glycerol 3-phosphate | cytosol | 3.6.1.26 | WP_042302860.1 | -
Phosphatidate phosphatase (n-C18:1) | H2O + 1,2-dioctadec-11-enoyl-sn-glycerol 3-phosphate => 1,2-Diacyl-sn-glycerol (dioctadec-11-enoyl, n-C18:1) + Phosphate | cytosol | - | - | -
Diacylglycerol kinase (n-C18:1) | 1,2-Diacyl-sn-glycerol (dioctadec-11-enoyl, n-C18:1) + ATP => ADP + H+ + 1,2-dioctadec-11-enoyl-sn-glycerol 3-phosphate | cytosol | - | WP_042301967.1 | -
Phosphatidylglycerol synthase (n-C18:1) | CDP-1,2-dioctadec-11-enoylglycerol + Glycerol 3-phosphate => CMP + H+ + Phosphatidylglycerophosphate (dioctadec-11-enoyl, n-C18:1) | cytosol | 2.7.8.5 | WP_042299847.1 | -
Phosphatidylglycerol phosphate phosphatase (n-C18:1) | H2O + Phosphatidylglycerophosphate (dioctadec-11-enoyl, n-C18:1) => Phosphatidylglycerol (dioctadec-11-enoyl, n-C18:1) + Phosphate | cytosol | 3.1.3.27 | WP_042302580.1 | -
Phosphatidylserine syntase (n-C18:1) | CDP-1,2-dioctadec-11-enoylglycerol + L-Serine => CMP + H+ + Phosphatidylserine (dioctadec-11-enoyl, n-C18:1) | cytosol | 2.7.8.8 | WP_042301912.1 | -
Phosphatidylserine decarboxylase (n-C18:1) | H+ + Phosphatidylserine (dioctadec-11-enoyl, n-C18:1) => CO2 + Phosphatidylethanolamine (dioctadec-11-enoyl, n-C18:1) | cytosol | 4.1.1.65 | WP_042301911.1 | -
Acylphosphatase (C18:1) | H2O + Octadecanoyl-phosphate (n-C18:1) => 2 H+ + Octadecenoate (n-C18:1) + Phosphate | cytosol | - | WP_042300693.1 | -
2-acyl-glycerophospho-ethanolamine acyltransferase (n-C18:1) | 2-Acyl-sn-glycero-3-phosphoethanolamine (n-C18:1) + ATP + Octadecenoate (n-C18:1) => AMP + Phosphatidylethanolamine (dioctadec-11-enoyl, n-C18:1) + Diphosphate | cytosol | - | WP_042301006.1 or WP_042303965.1 | -
2-acyl-glycerophospho-glycerol acyltransferase (n-C18:1) | 2-Acyl-sn-glycero-3-phosphoglycerol (n-C18:1) + ATP + Octadecenoate (n-C18:1) => AMP + Phosphatidylglycerol (dioctadec-11-enoyl, n-C18:1) + Diphosphate | cytosol | - | WP_042301006.1 or WP_042303965.1 | -
Lysophospholipase L2 (2-acylglycerophosphoethanolamine, n-C12:0) | 2-Acyl-sn-glycero-3-phosphoethanolamine (n-C12:0) + H2O => Dodecanoate (n-C12:0) + Sn-Glycero-3-phosphoethanolamine + H+ | cytosol | - | - | -
Glycerophosphodiester phosphodiesterase (Glycerophosphoethanolamine) | Sn-Glycero-3-phosphoethanolamine + H2O => Ethanolamine + Glycerol 3-phosphate + H+ | cytosol | 3.1.4.46 | WP_042302719.1 or WP_052382301.1 | -
Glycerol-3-phosphate acyltransferase (C16:0) | Glycerol 3-phosphate + Palmitoyl-ACP (n-C16:0ACP) => 1-hexadecanoyl-sn-glycerol 3-phosphate + Acyl carrier protein | cytosol | 2.3.1.15 | WP_042299543.1 | -
Glycerol-3-phosphate acyltransferase (C16:1) | Glycerol 3-phosphate + Cis-hexadec-9-enoyl-[acyl-carrier protein] (n-C16:1) => 1-hexadec-9-enoyl-sn-glycerol 3-phosphate + Acyl carrier protein | cytosol | 2.3.1.15 | WP_042299543.1 | -
Glycerol-3-phosphate acyltransferase (C18:0) | Glycerol 3-phosphate + Octadecanoyl-ACP (n-C18:0ACP) => 1-octadecanoyl-sn-glycerol 3-phosphate + Acyl carrier protein | cytosol | 2.3.1.15 | WP_042299543.1 | -
Glycerol-3-phosphate acyltransferase (C18:1) | Glycerol 3-phosphate + Cis-octadec-11-enoyl-[acyl-carrier protein] (n-C18:1) => 1-octadec-11-enoyl-sn-glycerol 3-phosphate + Acyl carrier protein | cytosol | 2.3.1.15 | WP_042299543.1 | -
Glycerol-3-phosphate dehydrogenase (NAD) | Glycerol 3-phosphate + NAD+ <=> Dihydroxyacetone phosphate + H+ + NADH | cytosol | 1.1.1.94 | WP_042299389.1 or WP_042299697.1 | -
Glycerol-3-phosphate dehydrogenase (NADP) | Dihydroxyacetone phosphate + H+ + NADPH => Glycerol 3-phosphate + NADP+ | cytosol | 1.1.1.94 | WP_042299389.1 | -
Lysophospholipase L2 (2-acylglycerophosphoethanolamine, n-C16:0) | 2-Acyl-sn-glycero-3-phosphoethanolamine (n-C16:0) + H2O => Sn-Glycero-3-phosphoethanolamine + H+ + Hexadecanoate (n-C16:0) | cytosol | 3.1.1.5 | WP_042299925.1 | -
Lysophospholipase L2 (2-acylglycerophosphoethanolamine, n-C16:1) | 2-Acyl-sn-glycero-3-phosphoethanolamine (n-C16:1) + H2O => Sn-Glycero-3-phosphoethanolamine + H+ + Hexadecenoate (n-C16:1) | cytosol | - | - | -
Lysophospholipase L2 (2-acylglycerophosphoethanolamine, n-C18:0) | 2-Acyl-sn-glycero-3-phosphoethanolamine (n-C18:0) + H2O => Sn-Glycero-3-phosphoethanolamine + H+ + Octadecanoate (n-C18:0) | cytosol | 3.1.1.5 | WP_042299925.1 | -
Lysophospholipase L2 (2-acylglycerophosphoethanolamine, n-C18:1) | 2-Acyl-sn-glycero-3-phosphoethanolamine (n-C18:1) + H2O => Sn-Glycero-3-phosphoethanolamine + H+ + Octadecenoate (n-C18:1) | cytosol | - | - | -
Lysophospholipase L2 (2-acylglycerophosphoglycerol, n-C14:1) | 2-Acyl-sn-glycero-3-phosphoglycerol (n-C14:1) + H2O => Glycerophosphoglycerol + H+ + Tetradecenoate (n-C14:1) | cytosol | - | - | -
Glycerophosphodiester phosphodiesterase (Glycerophosphoglycerol) | Glycerophosphoglycerol + H2O => Glycerol + Glycerol 3-phosphate + H+ | cytosol | 3.1.4.46 | WP_042302719.1 or WP_052382301.1 | -
Phosphatidylglycerol phosphate phosphatase (periplasm, n-C14:0) | H2O + Phosphatidylglycerophosphate (didodecanoyl, n-C12:0) => Phosphatidylglycerol (didodecanoyl, n-C12:0) + Phosphate | periplasm | 3.1.3.27 | WP_042302580.1 | -
Cardiolipin synthase (periplasmic, n-C12:0) | 2 Phosphatidylglycerol (didodecanoyl, n-C12:0) <=> Cardiolipin (tetradodecanoyl, n-C12:0) + Glycerol | periplasm | - | WP_042298664.1 or WP_042299468.1 or WP_081884865.1 | -
Cardiolipin hydrolase (periplasm, n-C12:0) | Cardiolipin (tetradodecanoyl, n-C12:0) + H2O => H+ + 1,2-didodecanoyl-sn-glycerol 3-phosphate + Phosphatidylglycerol (didodecanoyl, n-C12:0) | periplasm | - | - | -
Phospholipase A2 (phosphatidate, n-C12:0) (periplasm) | H2O + 1,2-didodecanoyl-sn-glycerol 3-phosphate => 1-dodecanoyl-sn-glycerol 3-phosphate + Dodecanoate (n-C12:0) + H+ | periplasm | 3.1.1.4 | - | -
Lysophospholipase L1 (2-acylglycerophosphotidate, n-C12:0) (periplasm) | 1-dodecanoyl-sn-glycerol 3-phosphate + H2O => Dodecanoate (n-C12:0) + Glycerol 3-phosphate + H+ | periplasm | 3.1.1.5 | WP_042298838.1 | -
Phospholipase A1 (phosphatidylglycerol, n-C12:0) (periplasm) | H2O + Phosphatidylglycerol (didodecanoyl, n-C12:0) => 2-Acyl-sn-glycero-3-phosphoglycerol (n-C12:0) + Dodecanoate (n-C12:0) + H+ | periplasm | - | - | -
Cardiolipin synthase (periplasmic, n-C14:0) | 2 Phosphatidylglycerol (ditetradecanoyl, n-C14:0) <=> Cardiolipin (tetratetradecanoyl, n-C14:0) + Glycerol | periplasm | - | WP_042299468.1 or WP_081884865.1 | -
Cardiolipin hydrolase (periplasm, n-C14:0) | Cardiolipin (tetratetradecanoyl, n-C14:0) + H2O => H+ + 1,2-ditetradecanoyl-sn-glycerol 3-phosphate + Phosphatidylglycerol (ditetradecanoyl, n-C14:0) | periplasm | - | - | -
Phospholipase A2 (phosphatidate, n-C14:0) (periplasm) | H2O + 1,2-ditetradecanoyl-sn-glycerol 3-phosphate => 1-tetradecanoyl-sn-glycerol 3-phosphate + H+ + Tetradecanoate (n-C14:0) | periplasm | 3.1.1.4 | - | -
Lysophospholipase L1 (2-acylglycerophosphotidate, n-C14:0) (periplasm) | 1-tetradecanoyl-sn-glycerol 3-phosphate + H2O => Glycerol 3-phosphate + H+ + Tetradecanoate (n-C14:0) | periplasm | 3.1.1.5 | WP_042298838.1 | -
Phospholipase A1 (phosphatidylglycerol, n-C14:0) (periplasm) | H2O + Phosphatidylglycerol (ditetradecanoyl, n-C14:0) => 2-Acyl-sn-glycero-3-phosphoglycerol (n-C14:0) + H+ + Tetradecanoate (n-C14:0) | periplasm | - | - | -
Cardiolipin synthase (periplasmic, n-C16:0) | 2 Phosphatidylglycerol (dihexadecanoyl, n-C16:0) <=> Cardiolipin (tetrahexadecanoyl, n-C16:0) + Glycerol | periplasm | - | WP_042298664.1 or WP_042299468.1 or WP_081884865.1 | -
Cardiolipin hydrolase (periplasm, n-C16:0) | Cardiolipin (tetrahexadecanoyl, n-C16:0) + H2O => H+ + 1,2-dihexadecanoyl-sn-glycerol 3-phosphate + Phosphatidylglycerol (dihexadecanoyl, n-C16:0) | periplasm | - | - | -
Phospholipase A2 (phosphatidate, n-C16:0) (periplasm) | H2O + 1,2-dihexadecanoyl-sn-glycerol 3-phosphate => 1-hexadecanoyl-sn-glycerol 3-phosphate + H+ + Hexadecanoate (n-C16:0) | periplasm | 3.1.1.4 | - | -
Lysophospholipase L1 (2-acylglycerophosphotidate, n-C16:0) (periplasm) | 1-hexadecanoyl-sn-glycerol 3-phosphate + H2O => Glycerol 3-phosphate + H+ + Hexadecanoate (n-C16:0) | periplasm | 3.1.1.5 | WP_042298838.1 | -
Phospholipase A1 (phosphatidylglycerol, n-C16:0) (periplasm) | H2O + Phosphatidylglycerol (dihexadecanoyl, n-C16:0) => 2-Acyl-sn-glycero-3-phosphoglycerol (n-C16:0) + H+ + Hexadecanoate (n-C16:0) | periplasm | - | - | -
Cardiolipin synthase (periplasmic, n-C16:1) | 2 Phosphatidylglycerol (dihexadec-9-enoyl, n-C16:1) <=> Cardiolipin (tetrahexadec-9-enoyl, n-C16:1) + Glycerol | periplasm | - | WP_042298664.1 or WP_042299468.1 or WP_081884865.1 | -
Cardiolipin hydrolase (periplasm, n-C16:1) | Cardiolipin (tetrahexadec-9-enoyl, n-C16:1) + H2O => H+ + 1,2-dihexadec-9-enoyl-sn-glycerol 3-phosphate + Phosphatidylglycerol (dihexadec-9-enoyl, n-C16:1) | periplasm | - | - | -
Phospholipase A2 (phosphatidate, n-C16:1) (periplasm) | H2O + 1,2-dihexadec-9-enoyl-sn-glycerol 3-phosphate => 1-hexadec-9-enoyl-sn-glycerol 3-phosphate + H+ + Hexadecenoate (n-C16:1) | periplasm | - | - | -
Lysophospholipase L1 (2-acylglycerophosphotidate, n-C16:1) (periplasm) | 1-hexadec-9-enoyl-sn-glycerol 3-phosphate + H2O => Glycerol 3-phosphate + H+ + Hexadecenoate (n-C16:1) | periplasm | - | WP_042298838.1 | -
Phospholipase A1 (phosphatidylglycerol, n-C16:1) (periplasm) | H2O + Phosphatidylglycerol (dihexadec-9-enoyl, n-C16:1) => 2-Acyl-sn-glycero-3-phosphoglycerol (n-C16:1) + H+ + Hexadecenoate (n-C16:1) | periplasm | - | - | -
Cardiolipin synthase (periplasmic, n-C18:0) | 2 Phosphatidylglycerol (dioctadecanoyl, n-C18:0) <=> Cardiolipin (tetraoctadecanoyl, n-C18:0) + Glycerol | periplasm | - | WP_042298664.1 or WP_042299468.1 or WP_081884865.1 | -
Cardiolipin hydrolase (periplasm, n-C18:0) | Cardiolipin (tetraoctadecanoyl, n-C18:0) + H2O => H+ + 1,2-dioctadecanoyl-sn-glycerol 3-phosphate + Phosphatidylglycerol (dioctadecanoyl, n-C18:0) | periplasm | - | - | -
Phospholipase A2 (phosphatidate, n-C18:0) (periplasm) | H2O + 1,2-dioctadecanoyl-sn-glycerol 3-phosphate => 1-octadecanoyl-sn-glycerol 3-phosphate + H+ + Octadecanoate (n-C18:0) | periplasm | 3.1.1.4 | - | -
Lysophospholipase L1 (2-acylglycerophosphotidate, n-C18:0) (periplasm) | 1-octadecanoyl-sn-glycerol 3-phosphate + H2O => Glycerol 3-phosphate + H+ + Octadecanoate (n-C18:0) | periplasm | 3.1.1.5 | WP_042298838.1 | -
Phospholipase A1 (phosphatidylglycerol, n-C18:0) (periplasm) | H2O + Phosphatidylglycerol (dioctadecanoyl, n-C18:0) => 2-Acyl-sn-glycero-3-phosphoglycerol (n-C18:0) + H+ + Octadecanoate (n-C18:0) | periplasm | - | - | -
Cardiolipin synthase (periplasmic, n-C18:1) | 2 Phosphatidylglycerol (dioctadec-11-enoyl, n-C18:1) <=> Cardiolipin (tetraoctadec-11-enoyl, n-C18:1) + Glycerol | periplasm | - | WP_042298664.1 or WP_042299468.1 or WP_081884865.1 | -
Cardiolipin hydrolase (periplasm, n-C18:1) | Cardiolipin (tetraoctadec-11-enoyl, n-C18:1) + H2O => H+ + 1,2-dioctadec-11-enoyl-sn-glycerol 3-phosphate + Phosphatidylglycerol (dioctadec-11-enoyl, n-C18:1) | periplasm | - | - | -
Phospholipase A2 (phosphatidate, n-C18:1) (periplasm) | H2O + 1,2-dioctadec-11-enoyl-sn-glycerol 3-phosphate => 1-octadec-11-enoyl-sn-glycerol 3-phosphate + H+ + Octadecenoate (n-C18:1) | periplasm | - | - | -
Lysophospholipase L1 (2-acylglycerophosphotidate, n-C18:1) (periplasm) | 1-octadec-11-enoyl-sn-glycerol 3-phosphate + H2O => Glycerol 3-phosphate + H+ + Octadecenoate (n-C18:1) | periplasm | - | WP_042298838.1 | -
Phospholipase A1 (phosphatidylglycerol, n-C18:1) (periplasm) | H2O + Phosphatidylglycerol (dioctadec-11-enoyl, n-C18:1) => 2-Acyl-sn-glycero-3-phosphoglycerol (n-C18:1) + H+ + Octadecenoate (n-C18:1) | periplasm | - | - | -
Phosphatidylglycerol phosphate phosphatase (periplasm, n-C14:0) | H2O + Phosphatidylglycerophosphate (ditetradecanoyl, n-C14:0) => Phosphatidylglycerol (ditetradecanoyl, n-C14:0) + Phosphate | periplasm | - | WP_042302580.1 | -
Phosphatidylglycerol phosphate phosphatase (periplasm, n-C14:1) | H2O + Phosphatidylglycerophosphate (ditetradec-7-enoyl, n-C14:1) => Phosphatidylglycerol (ditetradec-7-enoyl, n-C14:1) + Phosphate | periplasm | - | WP_042302580.1 | -
Phospholipase A1 (phosphatidylglycerol, n-C14:1) (periplasm) | H2O + Phosphatidylglycerol (ditetradec-7-enoyl, n-C14:1) => 2-Acyl-sn-glycero-3-phosphoglycerol (n-C14:1) + H+ + Tetradecenoate (n-C14:1) | periplasm | - | - | -
Phosphatidylglycerol phosphate phosphatase (periplasm, n-C16:0) | H2O + Phosphatidylglycerophosphate (dihexadecanoyl, n-C16:0) => Phosphatidylglycerol (dihexadecanoyl, n-C16:0) + Phosphate | periplasm | 3.1.3.27 | WP_042302580.1 | -
Phosphatidylglycerol phosphate phosphatase (periplasm, n-C16:1) | H2O + Phosphatidylglycerophosphate (dihexadec-9-enoyl, n-C16:1) => Phosphatidylglycerol (dihexadec-9-enoyl, n-C16:1) + Phosphate | periplasm | 3.1.3.27 | WP_042302580.1 | -
Phosphatidylglycerol phosphate phosphatase (periplasm, n-C18:0) | H2O + Phosphatidylglycerophosphate (dioctadecanoyl, n-C18:0) => Phosphatidylglycerol (dioctadecanoyl, n-C18:0) + Phosphate | periplasm | 3.1.3.27 | WP_042302580.1 | -
Phosphatidylglycerol phosphate phosphatase (periplasm, n-C18:1) | H2O + Phosphatidylglycerophosphate (dioctadec-11-enoyl, n-C18:1) => Phosphatidylglycerol (dioctadec-11-enoyl, n-C18:1) + Phosphate | periplasm | 3.1.3.27 | WP_042302580.1 | -
Phospholipase A1 (phosphatidylethanolamine, n-C12:0) (periplasm) | H2O + Phosphatidylethanolamine (didodecanoyl, n-C12:0) => 2-Acyl-sn-glycero-3-phosphoethanolamine (n-C12:0) + Dodecanoate (n-C12:0) + H+ | periplasm | - | - | -
Phospholipase A1 (phosphatidylethanolamine, n-C14:0) (periplasm) | H2O + Phosphatidylethanolamine (ditetradecanoyl, n-C14:0) => 2-Acyl-sn-glycero-3-phosphoethanolamine (n-C14:0) + H+ + Tetradecanoate (n-C14:0) | periplasm | - | - | -
Phospholipase A1 (phosphatidylethanolamine, n-C14:1) (periplasm) | H2O + Phosphatidylethanolamine (ditetradec-7-enoyl, n-C14:1) => 2-Acyl-sn-glycero-3-phosphoethanolamine (n-C14:1) + H+ + Tetradecenoate (n-C14:1) | periplasm | - | - | -
Phospholipase A1 (phosphatidylethanolamine, n-C16:0) (periplasm) | H2O + Phosphatidylethanolamine (dihexadecanoyl, n-C16:0) => 2-Acyl-sn-glycero-3-phosphoethanolamine (n-C16:0) + H+ + Hexadecanoate (n-C16:0) | periplasm | 3.1.1.32 | - | -
Phospholipase A1 (phosphatidylethanolamine, n-C16:1) (periplasm) | H2O + Phosphatidylethanolamine (dihexadec-9enoyl, n-C16:1) => 2-Acyl-sn-glycero-3-phosphoethanolamine (n-C16:1) + H+ + Hexadecenoate (n-C16:1) | periplasm | - | - | -
Phospholipase A1 (phosphatidylethanolamine, n-C18:0) (periplasm) | H2O + Phosphatidylethanolamine (dioctadecanoyl, n-C18:0) => 2-Acyl-sn-glycero-3-phosphoethanolamine (n-C18:0) + H+ + Octadecanoate (n-C18:0) | periplasm | 3.1.1.32 | - | -
Phospholipase A1 (phosphatidylethanolamine, n-C18:1) (periplasm) | H2O + Phosphatidylethanolamine (dioctadec-11-enoyl, n-C18:1) => 2-Acyl-sn-glycero-3-phosphoethanolamine (n-C18:1) + H+ + Octadecenoate (n-C18:1) | periplasm | - | - | -
Phospholipase A2 (phosphatidate, n-C14:1) (periplasm) | H2O + 1,2-ditetradec-7-enoyl-sn-glycerol 3-phosphate => 1-tetradec-7-enoyl-sn-glycerol 3-phosphate + H+ + Tetradecenoate (n-C14:1) | periplasm | 3.1.1.4 | - | -
Lysophospholipase L1 (2-acylglycerophosphotidate, n-C14:1) (periplasm) | 1-tetradec-7-enoyl-sn-glycerol 3-phosphate + H2O => Glycerol 3-phosphate + H+ + Tetradecenoate (n-C14:1) | periplasm | 3.1.1.5 | WP_042298838.1 | -

Genes: WP_042301006.1, WP_042303965.1, WP_042299866.1, acpP, WP_042299489.1, WP_042300983.1, WP_042303302.1, WP_042300693.1, WP_042302860.1, WP_042298664.1, WP_042299468.1, WP_081884865.1, WP_042301967.1, WP_042298677.1, WP_042299543.1, WP_042299389.1, WP_042299697.1, WP_042302719.1, WP_052382301.1, WP_042298838.1, WP_042299925.1, WP_042301125.1, WP_042302580.1, WP_042299847.1, WP_042301911.1, WP_042301912.1

Subsystem: Glycerophospholipid metabolism